Pyridoxal 5'-phosphate salvage in Schumannella soli

Class: Cofactor metabolism. Proteins placed by automatic annotation (unreviewed entries).

Sub-pathway: pyridoxal 5'-phosphate from pyridoxine 5'-phosphate
Step 1 of 1: pyridoxal 5'-phosphate synthase (EC 1.4.3.5). Genes: pdxH (FJ657_06910, A0A506Y2D5)
  pyridoxine 5'-phosphate + O2 = pyridoxal 5'-phosphate + H2O2 [RHEA:15149]
  pyridoxamine 5'-phosphate + O2 + H2O = pyridoxal 5'-phosphate + H2O2 + NH4(+) [RHEA:15817]
